Pathway: Ribosome biogenesis in eukaryotes - Carassius gibelio (silver crucian carp) (part 23 of 25)
KEGG pathway cgib03008
Organism: Carassius gibelio (silver crucian carp) (Eukaryotes > Animals > Fishes > Cypriniformes)
The steps and any description are KEGG's general ones. This genome's genes are matched to them by orthology.

## Genes
  128008825: 5S ribosomal RNA [K01981]
  128008826: 5S ribosomal RNA [K01981]
  128008827: 5S ribosomal RNA [K01981]
  128008828: 5S ribosomal RNA [K01981]
  128008829: 5S ribosomal RNA [K01981]
  128008830: 5S ribosomal RNA [K01981]
  128008831: 5S ribosomal RNA [K01981]
  128008832: 5S ribosomal RNA [K01981]
  128008833: 5S ribosomal RNA [K01981]
  128008834: 5S ribosomal RNA [K01981]
  128008835: 5S ribosomal RNA [K01981]
  128008836: 5S ribosomal RNA [K01981]
  128008837: 5S ribosomal RNA [K01981]
  128008838: 5S ribosomal RNA [K01981]
  128008839: 5S ribosomal RNA [K01981]
  128008840: 5S ribosomal RNA [K01981]
  128008841: 5S ribosomal RNA [K01981]
  128008842: 5S ribosomal RNA [K01981]
  128008843: 5S ribosomal RNA [K01981]
  128008844: 5S ribosomal RNA [K01981]
  128008845: 5S ribosomal RNA [K01981]
  128008846: 5S ribosomal RNA [K01981]
  128008847: 5S ribosomal RNA [K01981]
  128008848: 5S ribosomal RNA [K01981]
  128008849: 5S ribosomal RNA [K01981]
  128008850: 5S ribosomal RNA [K01981]
  128008851: 5S ribosomal RNA [K01981]
  128008852: 5S ribosomal RNA [K01981]
  128008853: 5S ribosomal RNA [K01981]
  128008854: 5S ribosomal RNA [K01981]
  128008855: 5S ribosomal RNA [K01981]
  128008856: 5S ribosomal RNA [K01981]
  128008857: 5S ribosomal RNA [K01981]
  128008858: 5S ribosomal RNA [K01981]
  128008859: 5S ribosomal RNA [K01981]
  128008860: 5S ribosomal RNA [K01981]
  128008861: 5S ribosomal RNA [K01981]
  128008862: 5S ribosomal RNA [K01981]
  128008863: 5S ribosomal RNA [K01981]
  128008864: 5S ribosomal RNA [K01981]
  128008866: 5S ribosomal RNA [K01981]
  128008867: 5S ribosomal RNA [K01981]
  128008868: 5S ribosomal RNA [K01981]
  128008869: 5S ribosomal RNA [K01981]
  128008870: 5S ribosomal RNA [K01981]
  128008871: 5S ribosomal RNA [K01981]
  128008872: 5S ribosomal RNA [K01981]
  128008873: 5S ribosomal RNA [K01981]
  128008874: 5S ribosomal RNA [K01981]
  128008875: 5S ribosomal RNA [K01981]
  128008876: 5S ribosomal RNA [K01981]
  128008877: 5S ribosomal RNA [K01981]
  128008878: 5S ribosomal RNA [K01981]
  128008879: 5S ribosomal RNA [K01981]
  128008880: 5S ribosomal RNA [K01981]
  128008882: 5S ribosomal RNA [K01981]
  128008883: 5S ribosomal RNA [K01981]
  128008884: 5S ribosomal RNA [K01981]
  128008885: 5S ribosomal RNA [K01981]
  128008886: 5S ribosomal RNA [K01981]
  128008887: 5S ribosomal RNA [K01981]
  128008888: 5S ribosomal RNA [K01981]
  128008889: 5S ribosomal RNA [K01981]
  128008890: 5S ribosomal RNA [K01981]
  128008891: 5S ribosomal RNA [K01981]
  128008892: 5S ribosomal RNA [K01981]
  128008893: 5S ribosomal RNA [K01981]
  128008894: 5S ribosomal RNA [K01981]
  128008895: 5S ribosomal RNA [K01981]
  128008896: 5S ribosomal RNA [K01981]
  128008898: 5S ribosomal RNA [K01981]
  128008899: 5S ribosomal RNA [K01981]
  128008900: 5S ribosomal RNA [K01981]
  128008901: 5S ribosomal RNA [K01981]
  128008902: 5S ribosomal RNA [K01981]
  128008903: 5S ribosomal RNA [K01981]
  128008904: 5S ribosomal RNA [K01981]
  128008905: 5S ribosomal RNA [K01981]
  128008906: 5S ribosomal RNA [K01981]
  128008907: 5S ribosomal RNA [K01981]
  128008908: 5S ribosomal RNA [K01981]
  128008909: 5S ribosomal RNA [K01981]
  128008910: 5S ribosomal RNA [K01981]
  128008911: 5S ribosomal RNA [K01981]
  128008912: 5S ribosomal RNA [K01981]
  128008914: 5S ribosomal RNA [K01981]
  128008915: 5S ribosomal RNA [K01981]
  128008916: 5S ribosomal RNA [K01981]
  128008917: 5S ribosomal RNA [K01981]
  128008918: 5S ribosomal RNA [K01981]
  128008920: 5S ribosomal RNA [K01981]
  128008921: 5S ribosomal RNA [K01981]
  128008922: 5S ribosomal RNA [K01981]
  128008923: 5S ribosomal RNA [K01981]
  128008924: 5S ribosomal RNA [K01981]
  128008925: 5S ribosomal RNA [K01981]
  128008926: 5S ribosomal RNA [K01981]
  128008927: 5S ribosomal RNA [K01981]
  128008928: 5S ribosomal RNA [K01981]
  128008929: 5S ribosomal RNA [K01981]
  128008930: 5S ribosomal RNA [K01981]
  128008931: 5S ribosomal RNA [K01981]
  128008932: 5S ribosomal RNA [K01981]
  128008933: 5S ribosomal RNA [K01981]
  128008934: 5S ribosomal RNA [K01981]
  128008935: 5S ribosomal RNA [K01981]
  128008936: 5S ribosomal RNA [K01981]
  128008937: 5S ribosomal RNA [K01981]
  128008938: 5S ribosomal RNA [K01981]
  128008939: 5S ribosomal RNA [K01981]
  128008941: 5S ribosomal RNA [K01981]
  128008942: 5S ribosomal RNA [K01981]
  128008943: 5S ribosomal RNA [K01981]
  128008944: 5S ribosomal RNA [K01981]
  128008945: 5S ribosomal RNA [K01981]
  128008946: 5S ribosomal RNA [K01981]
  128008947: 5S ribosomal RNA [K01981]
  128008948: 5S ribosomal RNA [K01981]
  128008949: 5S ribosomal RNA [K01981]
  128008950: 5S ribosomal RNA [K01981]
  128008951: 5S ribosomal RNA [K01981]
  128008952: 5S ribosomal RNA [K01981]
  128008953: 5S ribosomal RNA [K01981]
  128008954: 5S ribosomal RNA [K01981]
  128008955: 5S ribosomal RNA [K01981]
  128008956: 5S ribosomal RNA [K01981]
  128008957: 5S ribosomal RNA [K01981]
  128008958: 5S ribosomal RNA [K01981]
  128008959: 5S ribosomal RNA [K01981]
  128008960: 5S ribosomal RNA [K01981]
  128008961: 5S ribosomal RNA [K01981]
  128008962: 5S ribosomal RNA [K01981]
  128008963: 5S ribosomal RNA [K01981]
  128008964: 5S ribosomal RNA [K01981]
  128008965: 5S ribosomal RNA [K01981]
  128008967: 5S ribosomal RNA [K01981]
  128008968: 5S ribosomal RNA [K01981]
  128008969: 5S ribosomal RNA [K01981]
  128008970: 5S ribosomal RNA [K01981]
  128008971: 5S ribosomal RNA [K01981]
  128008972: 5S ribosomal RNA [K01981]
  128008973: 5S ribosomal RNA [K01981]
  128008974: 5S ribosomal RNA [K01981]
  128008975: 5S ribosomal RNA [K01981]
  128008976: 5S ribosomal RNA [K01981]
  128008977: 5S ribosomal RNA [K01981]
  128008978: 5S ribosomal RNA [K01981]
  128008979: 5S ribosomal RNA [K01981]
  128008980: 5S ribosomal RNA [K01981]
  128008981: 5S ribosomal RNA [K01981]
  128008983: 5S ribosomal RNA [K01981]
  128008984: 5S ribosomal RNA [K01981]
  128008985: 5S ribosomal RNA [K01981]
  128008986: 5S ribosomal RNA [K01981]
  128008987: 5S ribosomal RNA [K01981]
  128008988: 5S ribosomal RNA [K01981]
  128008989: 5S ribosomal RNA [K01981]
  128008990: 5S ribosomal RNA [K01981]
  128008991: 5S ribosomal RNA [K01981]
  128008992: 5S ribosomal RNA [K01981]
  128008994: 5S ribosomal RNA [K01981]
  128008995: 5S ribosomal RNA [K01981]
  128008996: 5S ribosomal RNA [K01981]
  128008997: 5S ribosomal RNA [K01981]
  128008998: 5S ribosomal RNA [K01981]
  128008999: 5S ribosomal RNA [K01981]
  128009000: 5S ribosomal RNA [K01981]
  128009001: 5S ribosomal RNA [K01981]
  128009002: 5S ribosomal RNA [K01981]
  128009003: 5S ribosomal RNA [K01981]
  128009004: 5S ribosomal RNA [K01981]
  128009005: 5S ribosomal RNA [K01981]
  128009006: 5S ribosomal RNA [K01981]
  128009007: 5S ribosomal RNA [K01981]
  128009008: 5S ribosomal RNA [K01981]
  128009009: 5S ribosomal RNA [K01981]
  128009010: 5S ribosomal RNA [K01981]
  128009011: 5S ribosomal RNA [K01981]
  128009012: 5S ribosomal RNA [K01981]
  128009013: 5S ribosomal RNA [K01981]
  128009015: 5S ribosomal RNA [K01981]
  128009016: 5S ribosomal RNA [K01981]
  128009017: 5S ribosomal RNA [K01981]
  128009018: 5S ribosomal RNA [K01981]
  128009019: 5S ribosomal RNA [K01981]
  128009020: 5S ribosomal RNA [K01981]
  128009021: 5S ribosomal RNA [K01981]
  128009022: 5S ribosomal RNA [K01981]
  128009023: 5S ribosomal RNA [K01981]
  128009024: 5S ribosomal RNA [K01981]
  128009025: 5S ribosomal RNA [K01981]
  128009026: 5S ribosomal RNA [K01981]
  128009027: 5S ribosomal RNA [K01981]
  128009028: 5S ribosomal RNA [K01981]
  128009029: 5S ribosomal RNA [K01981]
  128009030: 5S ribosomal RNA [K01981]
  128009031: 5S ribosomal RNA [K01981]
  128009032: 5S ribosomal RNA [K01981]
  128009033: 5S ribosomal RNA [K01981]
  128009034: 5S ribosomal RNA [K01981]
  128009035: 5S ribosomal RNA [K01981]
  128009036: 5S ribosomal RNA [K01981]
  128009037: 5S ribosomal RNA [K01981]
  128009038: 5S ribosomal RNA [K01981]
  128009039: 5S ribosomal RNA [K01981]
  128009040: 5S ribosomal RNA [K01981]
  128009041: 5S ribosomal RNA [K01981]
  128009042: 5S ribosomal RNA [K01981]
  128009043: 5S ribosomal RNA [K01981]
  128009044: 5S ribosomal RNA [K01981]
  128009045: 5S ribosomal RNA [K01981]
  128009046: 5S ribosomal RNA [K01981]
  128009047: 5S ribosomal RNA [K01981]
  128009048: 5S ribosomal RNA [K01981]
  128009049: 5S ribosomal RNA [K01981]
  128009051: 5S ribosomal RNA [K01981]
  128009052: 5S ribosomal RNA [K01981]
  128009053: 5S ribosomal RNA [K01981]
  128009054: 5S ribosomal RNA [K01981]
  128009055: 5S ribosomal RNA [K01981]
  128009056: 5S ribosomal RNA [K01981]
  128009057: 5S ribosomal RNA [K01981]
  128009058: 5S ribosomal RNA [K01981]
  128009059: 5S ribosomal RNA [K01981]
  128009060: 5S ribosomal RNA [K01981]
  128009061: 5S ribosomal RNA [K01981]
  128009062: 5S ribosomal RNA [K01981]
  128009063: 5S ribosomal RNA [K01981]
  128009064: 5S ribosomal RNA [K01981]
  128009065: 5S ribosomal RNA [K01981]
  128009066: 5S ribosomal RNA [K01981]
  128009067: 5S ribosomal RNA [K01981]
  128009068: 5S ribosomal RNA [K01981]
  128009069: 5S ribosomal RNA [K01981]
  128009070: 5S ribosomal RNA [K01981]
  128009072: 5S ribosomal RNA [K01981]
  128009073: 5S ribosomal RNA [K01981]
  128009074: 5S ribosomal RNA [K01981]
  128009075: 5S ribosomal RNA [K01981]
  128009076: 5S ribosomal RNA [K01981]
  128009077: 5S ribosomal RNA [K01981]
  128009078: 5S ribosomal RNA [K01981]
  128009079: 5S ribosomal RNA [K01981]
  128009080: 5S ribosomal RNA [K01981]
  128009081: 5S ribosomal RNA [K01981]
  128009082: 5S ribosomal RNA [K01981]
  128009083: 5S ribosomal RNA [K01981]
  128009084: 5S ribosomal RNA [K01981]
  128009085: 5S ribosomal RNA [K01981]
  128009086: 5S ribosomal RNA [K01981]
  128009088: 5S ribosomal RNA [K01981]
  128009089: 5S ribosomal RNA [K01981]
  128009090: 5S ribosomal RNA [K01981]
  128009091: 5S ribosomal RNA [K01981]
  128009092: 5S ribosomal RNA [K01981]
  128009093: 5S ribosomal RNA [K01981]
  128009094: 5S ribosomal RNA [K01981]
  128009095: 5S ribosomal RNA [K01981]
  128009096: 5S ribosomal RNA [K01981]
  128009097: 5S ribosomal RNA [K01981]
  128009098: 5S ribosomal RNA [K01981]
  128009099: 5S ribosomal RNA [K01981]
  128009100: 5S ribosomal RNA [K01981]
  128009101: 5S ribosomal RNA [K01981]
  128009102: 5S ribosomal RNA [K01981]
  128009104: 5S ribosomal RNA [K01981]
  128009105: 5S ribosomal RNA [K01981]
  128009106: 5S ribosomal RNA [K01981]
  128009107: 5S ribosomal RNA [K01981]
  128009108: 5S ribosomal RNA [K01981]
  128009109: 5S ribosomal RNA [K01981]
  128009110: 5S ribosomal RNA [K01981]
  128009111: 5S ribosomal RNA [K01981]
  128009112: 5S ribosomal RNA [K01981]
  128009113: 5S ribosomal RNA [K01981]
  128009114: 5S ribosomal RNA [K01981]
  128009115: 5S ribosomal RNA [K01981]
  128009116: 5S ribosomal RNA [K01981]
  128009117: 5S ribosomal RNA [K01981]
  128009118: 5S ribosomal RNA [K01981]
  128009119: 5S ribosomal RNA [K01981]
  128009120: 5S ribosomal RNA [K01981]
  128009121: 5S ribosomal RNA [K01981]
  128009122: 5S ribosomal RNA [K01981]
  128009123: 5S ribosomal RNA [K01981]
  128009124: 5S ribosomal RNA [K01981]
  128009125: 5S ribosomal RNA [K01981]
  128009126: 5S ribosomal RNA [K01981]
  128009127: 5S ribosomal RNA [K01981]
  128009128: 5S ribosomal RNA [K01981]
  128009130: 5S ribosomal RNA [K01981]
  128009131: 5S ribosomal RNA [K01981]
  128009132: 5S ribosomal RNA [K01981]
  128009133: 5S ribosomal RNA [K01981]
  128009134: 5S ribosomal RNA [K01981]
  128009135: 5S ribosomal RNA [K01981]
  128009136: 5S ribosomal RNA [K01981]
  128009137: 5S ribosomal RNA [K01981]
  128009138: 5S ribosomal RNA [K01981]
  128009139: 5S ribosomal RNA [K01981]
  128009140: 5S ribosomal RNA [K01981]
  128009141: 5S ribosomal RNA [K01981]
  128009142: 5S ribosomal RNA [K01981]
  128009143: 5S ribosomal RNA [K01981]
  128009144: 5S ribosomal RNA [K01981]
  128009146: 5S ribosomal RNA [K01981]
  128009147: 5S ribosomal RNA [K01981]
  128009148: 5S ribosomal RNA [K01981]
  128009149: 5S ribosomal RNA [K01981]
  128009150: 5S ribosomal RNA [K01981]
  128009151: 5S ribosomal RNA [K01981]
  128009152: 5S ribosomal RNA [K01981]
  128009153: 5S ribosomal RNA [K01981]
  128009154: 5S ribosomal RNA [K01981]
  128009155: 5S ribosomal RNA [K01981]
  128009156: 5S ribosomal RNA [K01981]
  128009157: 5S ribosomal RNA [K01981]
  128009158: 5S ribosomal RNA [K01981]
  128009159: 5S ribosomal RNA [K01981]
  128009160: 5S ribosomal RNA [K01981]
  128009162: 5S ribosomal RNA [K01981]
  128009163: 5S ribosomal RNA [K01981]
  128009164: 5S ribosomal RNA [K01981]
  128009165: 5S ribosomal RNA [K01981]
  128009166: 5S ribosomal RNA [K01981]
  128009167: 5S ribosomal RNA [K01981]
  128009168: 5S ribosomal RNA [K01981]
  128009169: 5S ribosomal RNA [K01981]
  128009170: 5S ribosomal RNA [K01981]
  128009171: 5S ribosomal RNA [K01981]
  128009172: 5S ribosomal RNA [K01981]
  128009173: 5S ribosomal RNA [K01981]
  128009174: 5S ribosomal RNA [K01981]
  128009175: 5S ribosomal RNA [K01981]
  128009176: 5S ribosomal RNA [K01981]
  128009177: 5S ribosomal RNA [K01981]
  128009178: 5S ribosomal RNA [K01981]
  128009179: 5S ribosomal RNA [K01981]
  128009180: 5S ribosomal RNA [K01981]
  128009181: 5S ribosomal RNA [K01981]
  128009183: 5S ribosomal RNA [K01981]
  128009184: 5S ribosomal RNA [K01981]
  128009185: 5S ribosomal RNA [K01981]
  128009186: 5S ribosomal RNA [K01981]
  128009187: 5S ribosomal RNA [K01981]
  128009189: 5S ribosomal RNA [K01981]
  128009190: 5S ribosomal RNA [K01981]
  128009191: 5S ribosomal RNA [K01981]
  128009192: 5S ribosomal RNA [K01981]
  128009193: 5S ribosomal RNA [K01981]
  128009194: 5S ribosomal RNA [K01981]
  128009195: 5S ribosomal RNA [K01981]
  128009196: 5S ribosomal RNA [K01981]
  128009197: 5S ribosomal RNA [K01981]
  128009198: 5S ribosomal RNA [K01981]
  128009199: 5S ribosomal RNA [K01981]
  128009200: 5S ribosomal RNA [K01981]
  128009201: 5S ribosomal RNA [K01981]
  128009202: 5S ribosomal RNA [K01981]
  128009203: 5S ribosomal RNA [K01981]
  128009205: 5S ribosomal RNA [K01981]
  128009206: 5S ribosomal RNA [K01981]
  128009207: 5S ribosomal RNA [K01981]
  128009208: 5S ribosomal RNA [K01981]
  128009209: 5S ribosomal RNA [K01981]
  128009210: 5S ribosomal RNA [K01981]
  128009211: 5S ribosomal RNA [K01981]
  128009212: 5S ribosomal RNA [K01981]
  128009213: 5S ribosomal RNA [K01981]
  128009214: 5S ribosomal RNA [K01981]
  128009215: 5S ribosomal RNA [K01981]
  128009216: 5S ribosomal RNA [K01981]
  128009217: 5S ribosomal RNA [K01981]
  128009218: 5S ribosomal RNA [K01981]
  128009219: 5S ribosomal RNA [K01981]
  128009220: 5S ribosomal RNA [K01981]
  128009221: 5S ribosomal RNA [K01981]
  128009222: 5S ribosomal RNA [K01981]
  128009223: 5S ribosomal RNA [K01981]
  128009224: 5S ribosomal RNA [K01981]
  128009225: 5S ribosomal RNA [K01981]
  128009226: 5S ribosomal RNA [K01981]
  128009227: 5S ribosomal RNA [K01981]
  128009228: 5S ribosomal RNA [K01981]
  128009229: 5S ribosomal RNA [K01981]
  128009231: 5S ribosomal RNA [K01981]
  128009232: 5S ribosomal RNA [K01981]
  128009233: 5S ribosomal RNA [K01981]
  128009234: 5S ribosomal RNA [K01981]
  128009235: 5S ribosomal RNA [K01981]
  128009236: 5S ribosomal RNA [K01981]
  128009237: 5S ribosomal RNA [K01981]
  128009238: 5S ribosomal RNA [K01981]
  128009239: 5S ribosomal RNA [K01981]
  128009240: 5S ribosomal RNA [K01981]
  128009241: 5S ribosomal RNA [K01981]
  128009242: 5S ribosomal RNA [K01981]
  128009243: 5S ribosomal RNA [K01981]
  128009244: 5S ribosomal RNA [K01981]
  128009245: 5S ribosomal RNA [K01981]
  128009247: 5S ribosomal RNA [K01981]
  128009248: 5S ribosomal RNA [K01981]
  128009249: 5S ribosomal RNA [K01981]
  128009250: 5S ribosomal RNA [K01981]
  128009251: 5S ribosomal RNA [K01981]
  128009252: 5S ribosomal RNA [K01981]
  128009253: 5S ribosomal RNA [K01981]
  128009254: 5S ribosomal RNA [K01981]
  128009255: 5S ribosomal RNA [K01981]
  128009256: 5S ribosomal RNA [K01981]
  128009257: 5S ribosomal RNA [K01981]
  128009258: 5S ribosomal RNA [K01981]
  128009259: 5S ribosomal RNA [K01981]
  128009260: 5S ribosomal RNA [K01981]
  128009261: 5S ribosomal RNA [K01981]
  128009263: 5S ribosomal RNA [K01981]
  128009264: 5S ribosomal RNA [K01981]
  128009265: 5S ribosomal RNA [K01981]
  128009266: 5S ribosomal RNA [K01981]
  128009267: 5S ribosomal RNA [K01981]
  128009268: 5S ribosomal RNA [K01981]
  128009269: 5S ribosomal RNA [K01981]
  128009270: 5S ribosomal RNA [K01981]
  128009271: 5S ribosomal RNA [K01981]
  128009272: 5S ribosomal RNA [K01981]
  128009273: 5S ribosomal RNA [K01981]
  128009274: 5S ribosomal RNA [K01981]
  128009275: 5S ribosomal RNA [K01981]
  128009276: 5S ribosomal RNA [K01981]
  128009277: 5S ribosomal RNA [K01981]
  128009278: 5S ribosomal RNA [K01981]
  128009279: 5S ribosomal RNA [K01981]
  128009280: 5S ribosomal RNA [K01981]
  128009281: 5S ribosomal RNA [K01981]
  128009282: 5S ribosomal RNA [K01981]
  128009283: 5S ribosomal RNA [K01981]
  128009284: 5S ribosomal RNA [K01981]
  128009285: 5S ribosomal RNA [K01981]
  128009286: 5S ribosomal RNA [K01981]
  128009287: 5S ribosomal RNA [K01981]
  128009289: 5S ribosomal RNA [K01981]
  128009290: 5S ribosomal RNA [K01981]
  128009291: 5S ribosomal RNA [K01981]
  128009292: 5S ribosomal RNA [K01981]
  128009293: 5S ribosomal RNA [K01981]
  128009294: 5S ribosomal RNA [K01981]
  128009295: 5S ribosomal RNA [K01981]
  128009296: 5S ribosomal RNA [K01981]
  128009297: 5S ribosomal RNA [K01981]
  128009298: 5S ribosomal RNA [K01981]
  128009299: 5S ribosomal RNA [K01981]
  128009300: 5S ribosomal RNA [K01981]
  128009301: 5S ribosomal RNA [K01981]
  128009302: 5S ribosomal RNA [K01981]
  128009303: 5S ribosomal RNA [K01981]
  128009304: 5S ribosomal RNA [K01981]
  128009305: 5S ribosomal RNA [K01981]
  128009306: 5S ribosomal RNA [K01981]
  128009307: 5S ribosomal RNA [K01981]
  128009308: 5S ribosomal RNA [K01981]
  128009309: 5S ribosomal RNA [K01981]
  128009310: 5S ribosomal RNA [K01981]
  128009311: 5S ribosomal RNA [K01981]
  128009312: 5S ribosomal RNA [K01981]
  128009313: 5S ribosomal RNA [K01981]
  128009314: 5S ribosomal RNA [K01981]
  128009315: 5S ribosomal RNA [K01981]
  128009316: 5S ribosomal RNA [K01981]
  128009317: 5S ribosomal RNA [K01981]
  128009318: 5S ribosomal RNA [K01981]
  128009319: 5S ribosomal RNA [K01981]
  128009320: 5S ribosomal RNA [K01981]
  128009321: 5S ribosomal RNA [K01981]
  128009322: 5S ribosomal RNA [K01981]
  128009323: 5S ribosomal RNA [K01981]
  128009324: 5S ribosomal RNA [K01981]
  128009325: 5S ribosomal RNA [K01981]
  128009326: 5S ribosomal RNA [K01981]
  128009327: 5S ribosomal RNA [K01981]
  128009328: 5S ribosomal RNA [K01981]
  128009330: 5S ribosomal RNA [K01981]
  128009331: 5S ribosomal RNA [K01981]
  128009332: 5S ribosomal RNA [K01981]
  128009333: 5S ribosomal RNA [K01981]
  128009334: 5S ribosomal RNA [K01981]
  128009335: 5S ribosomal RNA [K01981]
  128009336: 5S ribosomal RNA [K01981]
  128009337: 5S ribosomal RNA [K01981]
  128009338: 5S ribosomal RNA [K01981]
  128009339: 5S ribosomal RNA [K01981]
  128009340: 5S ribosomal RNA [K01981]
  128009341: 5S ribosomal RNA [K01981]
  128009342: 5S ribosomal RNA [K01981]
  128009343: 5S ribosomal RNA [K01981]
  128009344: 5S ribosomal RNA [K01981]
  128009345: 5S ribosomal RNA [K01981]
  128009346: 5S ribosomal RNA [K01981]
  128009347: 5S ribosomal RNA [K01981]
  128009348: 5S ribosomal RNA [K01981]
  128009349: 5S ribosomal RNA [K01981]
  128009350: 5S ribosomal RNA [K01981]
  128009351: 5S ribosomal RNA [K01981]
  128009352: 5S ribosomal RNA [K01981]
  128009353: 5S ribosomal RNA [K01981]
  128009354: 5S ribosomal RNA [K01981]
  128009355: 5S ribosomal RNA [K01981]
  128009356: 5S ribosomal RNA [K01981]
  128009357: 5S ribosomal RNA [K01981]
  128009358: 5S ribosomal RNA [K01981]
  128009359: 5S ribosomal RNA [K01981]
  128009360: 5S ribosomal RNA [K01981]
  128009361: 5S ribosomal RNA [K01981]
  128009362: 5S ribosomal RNA [K01981]
  128009363: 5S ribosomal RNA [K01981]
  128009364: 5S ribosomal RNA [K01981]
  128009365: 5S ribosomal RNA [K01981]
  128009366: 5S ribosomal RNA [K01981]
  128009367: 5S ribosomal RNA [K01981]
  128009368: 5S ribosomal RNA [K01981]
  128009369: 5S ribosomal RNA [K01981]
  128009370: 5S ribosomal RNA [K01981]
  128009371: 5S ribosomal RNA [K01981]
  128009372: 5S ribosomal RNA [K01981]
  128009373: 5S ribosomal RNA [K01981]
  128009374: 5S ribosomal RNA [K01981]
  128009375: 5S ribosomal RNA [K01981]
  128009376: 5S ribosomal RNA [K01981]
  128009377: 5S ribosomal RNA [K01981]
  128009378: 5S ribosomal RNA [K01981]
  128009379: 5S ribosomal RNA [K01981]
  128009380: 5S ribosomal RNA [K01981]
  128009381: 5S ribosomal RNA [K01981]
  128009382: 5S ribosomal RNA [K01981]
  128009383: 5S ribosomal RNA [K01981]
  128009384: 5S ribosomal RNA [K01981]
  128009385: 5S ribosomal RNA [K01981]
  128009386: 5S ribosomal RNA [K01981]
  128009387: 5S ribosomal RNA [K01981]
  128009388: 5S ribosomal RNA [K01981]
  128009389: 5S ribosomal RNA [K01981]
  128009391: 5S ribosomal RNA [K01981]
  128009392: 5S ribosomal RNA [K01981]
  128009393: 5S ribosomal RNA [K01981]
  128009394: 5S ribosomal RNA [K01981]
  128009395: 5S ribosomal RNA [K01981]
  128009396: 5S ribosomal RNA [K01981]
  128009397: 5S ribosomal RNA [K01981]
  128009398: 5S ribosomal RNA [K01981]
  128009399: 5S ribosomal RNA [K01981]
  128009400: 5S ribosomal RNA [K01981]
  128009401: 5S ribosomal RNA [K01981]
  128009402: 5S ribosomal RNA [K01981]
  128009403: 5S ribosomal RNA [K01981]
  128009404: 5S ribosomal RNA [K01981]
  128009405: 5S ribosomal RNA [K01981]
  128009407: 5S ribosomal RNA [K01981]
  128009408: 5S ribosomal RNA [K01981]
  128009409: 5S ribosomal RNA [K01981]
  128009410: 5S ribosomal RNA [K01981]
  128009411: 5S ribosomal RNA [K01981]
  128009412: 5S ribosomal RNA [K01981]
  128009413: 5S ribosomal RNA [K01981]
  128009414: 5S ribosomal RNA [K01981]
  128009415: 5S ribosomal RNA [K01981]
  128009416: 5S ribosomal RNA [K01981]
  128009417: 5S ribosomal RNA [K01981]
  128009418: 5S ribosomal RNA [K01981]
  128009419: 5S ribosomal RNA [K01981]
  128009420: 5S ribosomal RNA [K01981]
  128009421: 5S ribosomal RNA [K01981]
  128009423: 5S ribosomal RNA [K01981]
  128009424: 5S ribosomal RNA [K01981]
  128009425: 5S ribosomal RNA [K01981]
  128009426: 5S ribosomal RNA [K01981]
  128009427: 5S ribosomal RNA [K01981]
  128009428: 5S ribosomal RNA [K01981]
  128009429: 5S ribosomal RNA [K01981]
  128009430: 5S ribosomal RNA [K01981]
  128009431: 5S ribosomal RNA [K01981]
  128009432: 5S ribosomal RNA [K01981]
  128009434: 5S ribosomal RNA [K01981]
  128009435: 5S ribosomal RNA [K01981]
  128009436: 5S ribosomal RNA [K01981]
  128009437: 5S ribosomal RNA [K01981]
  128009438: 5S ribosomal RNA [K01981]
  128009439: 5S ribosomal RNA [K01981]
  128009440: 5S ribosomal RNA [K01981]
  128009441: 5S ribosomal RNA [K01981]
  128009442: 5S ribosomal RNA [K01981]
  128009443: 5S ribosomal RNA [K01981]
  128009445: 5S ribosomal RNA [K01981]
  128009446: 5S ribosomal RNA [K01981]
  128009447: 5S ribosomal RNA [K01981]
  128009448: 5S ribosomal RNA [K01981]
  128009449: 5S ribosomal RNA [K01981]
  128009450: 5S ribosomal RNA [K01981]
  128009451: 5S ribosomal RNA [K01981]
  128009452: 5S ribosomal RNA [K01981]
  128009453: 5S ribosomal RNA [K01981]
  128009454: 5S ribosomal RNA [K01981]
  128009456: 5S ribosomal RNA [K01981]
  128009457: 5S ribosomal RNA [K01981]
  128009458: 5S ribosomal RNA [K01981]
  128009459: 5S ribosomal RNA [K01981]
  128009460: 5S ribosomal RNA [K01981]
  128009461: 5S ribosomal RNA [K01981]
  128009462: 5S ribosomal RNA [K01981]
  128009463: 5S ribosomal RNA [K01981]
  128009464: 5S ribosomal RNA [K01981]
  128009465: 5S ribosomal RNA [K01981]
  128009466: 5S ribosomal RNA [K01981]
  128009467: 5S ribosomal RNA [K01981]
  128009468: 5S ribosomal RNA [K01981]
  128009469: 5S ribosomal RNA [K01981]
  128009470: 5S ribosomal RNA [K01981]
  128009471: 5S ribosomal RNA [K01981]
  128009472: 5S ribosomal RNA [K01981]
  128009473: 5S ribosomal RNA [K01981]
  128009474: 5S ribosomal RNA [K01981]
  128009475: 5S ribosomal RNA [K01981]
  128009476: 5S ribosomal RNA [K01981]
  128009477: 5S ribosomal RNA [K01981]
  128009478: 5S ribosomal RNA [K01981]
  128009479: 5S ribosomal RNA [K01981]
  128009480: 5S ribosomal RNA [K01981]
  128009482: 5S ribosomal RNA [K01981]
  128009483: 5S ribosomal RNA [K01981]
  128009484: 5S ribosomal RNA [K01981]
  128009485: 5S ribosomal RNA [K01981]
  128009486: 5S ribosomal RNA [K01981]
  128009487: 5S ribosomal RNA [K01981]
  128009488: 5S ribosomal RNA [K01981]
  128009489: 5S ribosomal RNA [K01981]
  128009490: 5S ribosomal RNA [K01981]
  128009491: 5S ribosomal RNA [K01981]
  128009492: 5S ribosomal RNA [K01981]
  128009493: 5S ribosomal RNA [K01981]
  128009494: 5S ribosomal RNA [K01981]
  128009495: 5S ribosomal RNA [K01981]
  128009496: 5S ribosomal RNA [K01981]
  128009499: 5S ribosomal RNA [K01981]
  128009500: 5S ribosomal RNA [K01981]
  128009501: 5S ribosomal RNA [K01981]
  128009502: 5S ribosomal RNA [K01981]
  128009503: 5S ribosomal RNA [K01981]
  128009504: 5S ribosomal RNA [K01981]
  128009505: 5S ribosomal RNA [K01981]
  128009506: 5S ribosomal RNA [K01981]
  128009507: 5S ribosomal RNA [K01981]
  128009508: 5S ribosomal RNA [K01981]
  128009509: 5S ribosomal RNA [K01981]
  128009510: 5S ribosomal RNA [K01981]
  128009511: 5S ribosomal RNA [K01981]
  128009512: 5S ribosomal RNA [K01981]
  128009513: 5S ribosomal RNA [K01981]
  128009515: 5S ribosomal RNA [K01981]
  128009516: 5S ribosomal RNA [K01981]
  128009517: 5S ribosomal RNA [K01981]
  128009518: 5S ribosomal RNA [K01981]
  128009519: 5S ribosomal RNA [K01981]
  128009520: 5S ribosomal RNA [K01981]
  128009521: 5S ribosomal RNA [K01981]
  128009522: 5S ribosomal RNA [K01981]
  128009523: 5S ribosomal RNA [K01981]
  128009524: 5S ribosomal RNA [K01981]
  128009525: 5S ribosomal RNA [K01981]
  128009526: 5S ribosomal RNA [K01981]
  128009527: 5S ribosomal RNA [K01981]
  128009528: 5S ribosomal RNA [K01981]
  128009529: 5S ribosomal RNA [K01981]
  128009531: 5S ribosomal RNA [K01981]
  128009532: 5S ribosomal RNA [K01981]
  128009533: 5S ribosomal RNA [K01981]
  128009534: 5S ribosomal RNA [K01981]
  128009535: 5S ribosomal RNA [K01981]
  128009536: 5S ribosomal RNA [K01981]
  128009537: 5S ribosomal RNA [K01981]
  128009538: 5S ribosomal RNA [K01981]
  128009539: 5S ribosomal RNA [K01981]
  128009540: 5S ribosomal RNA [K01981]
  128009542: 5S ribosomal RNA [K01981]
  128009543: 5S ribosomal RNA [K01981]
  128009544: 5S ribosomal RNA [K01981]
  128009545: 5S ribosomal RNA [K01981]
  128009546: 5S ribosomal RNA [K01981]
  128009547: 5S ribosomal RNA [K01981]
  128009548: 5S ribosomal RNA [K01981]
  128009549: 5S ribosomal RNA [K01981]
  128009550: 5S ribosomal RNA [K01981]
  128009551: 5S ribosomal RNA [K01981]
  128009553: 5S ribosomal RNA [K01981]
  128009554: 5S ribosomal RNA [K01981]
  128009555: 5S ribosomal RNA [K01981]
  128009556: 5S ribosomal RNA [K01981]
  128009557: 5S ribosomal RNA [K01981]
  128009558: 5S ribosomal RNA [K01981]
  128009559: 5S ribosomal RNA [K01981]
  128009560: 5S ribosomal RNA [K01981]
  128009561: 5S ribosomal RNA [K01981]
  128009562: 5S ribosomal RNA [K01981]
  128009563: 5S ribosomal RNA [K01981]
  128009564: 5S ribosomal RNA [K01981]
  128009565: 5S ribosomal RNA [K01981]
  128009566: 5S ribosomal RNA [K01981]
  128009567: 5S ribosomal RNA [K01981]
  128009569: 5S ribosomal RNA [K01981]
  128009570: 5S ribosomal RNA [K01981]
  128009571: 5S ribosomal RNA [K01981]
  128009572: 5S ribosomal RNA [K01981]
  128009573: 5S ribosomal RNA [K01981]
  128009574: 5S ribosomal RNA [K01981]
  128009575: 5S ribosomal RNA [K01981]
  128009576: 5S ribosomal RNA [K01981]
  128009577: 5S ribosomal RNA [K01981]
  128009578: 5S ribosomal RNA [K01981]
  128009579: 5S ribosomal RNA [K01981]
  128009580: 5S ribosomal RNA [K01981]
  128009581: 5S ribosomal RNA [K01981]
  128009582: 5S ribosomal RNA [K01981]
  128009583: 5S ribosomal RNA [K01981]
  128009585: 5S ribosomal RNA [K01981]
  128009586: 5S ribosomal RNA [K01981]
  128009587: 5S ribosomal RNA [K01981]
  128009588: 5S ribosomal RNA [K01981]
  128009589: 5S ribosomal RNA [K01981]
  128009590: 5S ribosomal RNA [K01981]
  128009591: 5S ribosomal RNA [K01981]
  128009592: 5S ribosomal RNA [K01981]
  128009593: 5S ribosomal RNA [K01981]
  128009594: 5S ribosomal RNA [K01981]
  128009595: 5S ribosomal RNA [K01981]
  128009596: 5S ribosomal RNA [K01981]
  128009597: 5S ribosomal RNA [K01981]
  128009598: 5S ribosomal RNA [K01981]
  128009599: 5S ribosomal RNA [K01981]
  128009601: 5S ribosomal RNA [K01981]
  128009602: 5S ribosomal RNA [K01981]
  128009603: 5S ribosomal RNA [K01981]
  128009604: 5S ribosomal RNA [K01981]
  128009605: 5S ribosomal RNA [K01981]
  128009607: 5S ribosomal RNA [K01981]
  128009608: 5S ribosomal RNA [K01981]
  128009609: 5S ribosomal RNA [K01981]
  128009610: 5S ribosomal RNA [K01981]
  128009611: 5S ribosomal RNA [K01981]
  128009612: 5S ribosomal RNA [K01981]
  128009613: 5S ribosomal RNA [K01981]
  128009614: 5S ribosomal RNA [K01981]
  128009615: 5S ribosomal RNA [K01981]
  128009616: 5S ribosomal RNA [K01981]
  128009617: 5S ribosomal RNA [K01981]
  128009618: 5S ribosomal RNA [K01981]
  128009619: 5S ribosomal RNA [K01981]
  128009620: 5S ribosomal RNA [K01981]
  128009621: 5S ribosomal RNA [K01981]
  128009622: 5S ribosomal RNA [K01981]
  128009623: 5S ribosomal RNA [K01981]
  128009624: 5S ribosomal RNA [K01981]
  128009625: 5S ribosomal RNA [K01981]
  128009626: 5S ribosomal RNA [K01981]
  128009628: 5S ribosomal RNA [K01981]
  128009629: 5S ribosomal RNA [K01981]
  128009630: 5S ribosomal RNA [K01981]
  128009631: 5S ribosomal RNA [K01981]
  128009632: 5S ribosomal RNA [K01981]
  128009633: 5S ribosomal RNA [K01981]
  128009634: 5S ribosomal RNA [K01981]
  128009635: 5S ribosomal RNA [K01981]
  128009636: 5S ribosomal RNA [K01981]
  128009637: 5S ribosomal RNA [K01981]
  128009638: 5S ribosomal RNA [K01981]
  128009639: 5S ribosomal RNA [K01981]
  128009640: 5S ribosomal RNA [K01981]
  128009641: 5S ribosomal RNA [K01981]
  128009642: 5S ribosomal RNA [K01981]
  128009644: 5S ribosomal RNA [K01981]
  128009645: 5S ribosomal RNA [K01981]
  128009646: 5S ribosomal RNA [K01981]
  128009647: 5S ribosomal RNA [K01981]
  128009648: 5S ribosomal RNA [K01981]
  128009649: 5S ribosomal RNA [K01981]
  128009650: 5S ribosomal RNA [K01981]
  128009651: 5S ribosomal RNA [K01981]
  128009652: 5S ribosomal RNA [K01981]
  128009653: 5S ribosomal RNA [K01981]
  128009654: 5S ribosomal RNA [K01981]
  128009655: 5S ribosomal RNA [K01981]
  128009656: 5S ribosomal RNA [K01981]
  128009657: 5S ribosomal RNA [K01981]
  128009658: 5S ribosomal RNA [K01981]
  128009659: 5S ribosomal RNA [K01981]
  128009660: 5S ribosomal RNA [K01981]
  128009661: 5S ribosomal RNA [K01981]
  128009662: 5S ribosomal RNA [K01981]
  128009663: 5S ribosomal RNA [K01981]
  128009664: 5S ribosomal RNA [K01981]
  128009665: 5S ribosomal RNA [K01981]
  128009666: 5S ribosomal RNA [K01981]
  128009667: 5S ribosomal RNA [K01981]
  128009668: 5S ribosomal RNA [K01981]
  128009670: 5S ribosomal RNA [K01981]
  128009671: 5S ribosomal RNA [K01981]
  128009672: 5S ribosomal RNA [K01981]
  128009673: 5S ribosomal RNA [K01981]
  128009674: 5S ribosomal RNA [K01981]
  128009675: 5S ribosomal RNA [K01981]
  128009676: 5S ribosomal RNA [K01981]
  128009677: 5S ribosomal RNA [K01981]
  128009678: 5S ribosomal RNA [K01981]
  128009679: 5S ribosomal RNA [K01981]
  128009680: 5S ribosomal RNA [K01981]
  128009681: 5S ribosomal RNA [K01981]
  128009682: 5S ribosomal RNA [K01981]
  128009683: 5S ribosomal RNA [K01981]
  128009684: 5S ribosomal RNA [K01981]
  128009686: 5S ribosomal RNA [K01981]
  128009687: 5S ribosomal RNA [K01981]
  128009688: 5S ribosomal RNA [K01981]
  128009689: 5S ribosomal RNA [K01981]
  128009690: 5S ribosomal RNA [K01981]
  128009691: 5S ribosomal RNA [K01981]
  128009692: 5S ribosomal RNA [K01981]
  128009693: 5S ribosomal RNA [K01981]
  128009694: 5S ribosomal RNA [K01981]
  128009695: 5S ribosomal RNA [K01981]
  128009696: 5S ribosomal RNA [K01981]
  128009697: 5S ribosomal RNA [K01981]
  128009698: 5S ribosomal RNA [K01981]
  128009699: 5S ribosomal RNA [K01981]
  128009700: 5S ribosomal RNA [K01981]
  128009702: 5S ribosomal RNA [K01981]
  128009703: 5S ribosomal RNA [K01981]
  128009704: 5S ribosomal RNA [K01981]
  128009705: 5S ribosomal RNA [K01981]
  128009706: 5S ribosomal RNA [K01981]
  128009707: 5S ribosomal RNA [K01981]
  128009708: 5S ribosomal RNA [K01981]
  128009709: 5S ribosomal RNA [K01981]
  128009710: 5S ribosomal RNA [K01981]
  128009711: 5S ribosomal RNA [K01981]
  128009713: 5S ribosomal RNA [K01981]
  128009714: 5S ribosomal RNA [K01981]
  128009715: 5S ribosomal RNA [K01981]
  128009716: 5S ribosomal RNA [K01981]
  128009717: 5S ribosomal RNA [K01981]
  128009719: 5S ribosomal RNA [K01981]
  128009720: 5S ribosomal RNA [K01981]
  128009721: 5S ribosomal RNA [K01981]
  128009722: 5S ribosomal RNA [K01981]
  128009723: 5S ribosomal RNA [K01981]
  128009724: 5S ribosomal RNA [K01981]
  128009725: 5S ribosomal RNA [K01981]
  128009726: 5S ribosomal RNA [K01981]
  128009727: 5S ribosomal RNA [K01981]
  128009728: 5S ribosomal RNA [K01981]
  128009729: 5S ribosomal RNA [K01981]
  128009730: 5S ribosomal RNA [K01981]
  128009731: 5S ribosomal RNA [K01981]
  128009732: 5S ribosomal RNA [K01981]
  128009733: 5S ribosomal RNA [K01981]
  128009734: 5S ribosomal RNA [K01981]
  128009735: 5S ribosomal RNA [K01981]
  128009736: 5S ribosomal RNA [K01981]
  128009737: 5S ribosomal RNA [K01981]
  128009738: 5S ribosomal RNA [K01981]
  128009739: 5S ribosomal RNA [K01981]
  128009740: 5S ribosomal RNA [K01981]
  128009741: 5S ribosomal RNA [K01981]
  128009742: 5S ribosomal RNA [K01981]
  128009743: 5S ribosomal RNA [K01981]
  128009745: 5S ribosomal RNA [K01981]
  128009746: 5S ribosomal RNA [K01981]
  128009747: 5S ribosomal RNA [K01981]
  128009748: 5S ribosomal RNA [K01981]
  128009749: 5S ribosomal RNA [K01981]
  128009750: 5S ribosomal RNA [K01981]
  128009751: 5S ribosomal RNA [K01981]
  128009752: 5S ribosomal RNA [K01981]
  128009753: 5S ribosomal RNA [K01981]
  128009754: 5S ribosomal RNA [K01981]
  128009755: 5S ribosomal RNA [K01981]
  128009756: 5S ribosomal RNA [K01981]
  128009757: 5S ribosomal RNA [K01981]
  128009758: 5S ribosomal RNA [K01981]
  128009759: 5S ribosomal RNA [K01981]
  128009761: 5S ribosomal RNA [K01981]
  128009762: 5S ribosomal RNA [K01981]
  128009763: 5S ribosomal RNA [K01981]
  128009764: 5S ribosomal RNA [K01981]
  128009765: 5S ribosomal RNA [K01981]
  128009766: 5S ribosomal RNA [K01981]
  128009767: 5S ribosomal RNA [K01981]
  128009768: 5S ribosomal RNA [K01981]
  128009769: 5S ribosomal RNA [K01981]
  128009770: 5S ribosomal RNA [K01981]
  128009771: 5S ribosomal RNA [K01981]
  128009772: 5S ribosomal RNA [K01981]
  128009773: 5S ribosomal RNA [K01981]
  128009774: 5S ribosomal RNA [K01981]
  128009775: 5S ribosomal RNA [K01981]
  128009777: 5S ribosomal RNA [K01981]
  128009778: 5S ribosomal RNA [K01981]
  128009779: 5S ribosomal RNA [K01981]
  128009780: 5S ribosomal RNA [K01981]
  128009781: 5S ribosomal RNA [K01981]
  128009782: 5S ribosomal RNA [K01981]
  128009783: 5S ribosomal RNA [K01981]
  128009784: 5S ribosomal RNA [K01981]
  128009785: 5S ribosomal RNA [K01981]
  128009786: 5S ribosomal RNA [K01981]
  128009787: 5S ribosomal RNA [K01981]
  128009788: 5S ribosomal RNA [K01981]
  128009789: 5S ribosomal RNA [K01981]
  128009790: 5S ribosomal RNA [K01981]
  128009791: 5S ribosomal RNA [K01981]
  128009793: 5S ribosomal RNA [K01981]
  128009794: 5S ribosomal RNA [K01981]
  128009795: 5S ribosomal RNA [K01981]
  128009796: 5S ribosomal RNA [K01981]
  128009797: 5S ribosomal RNA [K01981]
  128009798: 5S ribosomal RNA [K01981]
  128009799: 5S ribosomal RNA [K01981]
  128009800: 5S ribosomal RNA [K01981]
  128009801: 5S ribosomal RNA [K01981]
  128009802: 5S ribosomal RNA [K01981]
  128009803: 5S ribosomal RNA [K01981]
  128009804: 5S ribosomal RNA [K01981]
  128009805: 5S ribosomal RNA [K01981]
  128009806: 5S ribosomal RNA [K01981]
  128009807: 5S ribosomal RNA [K01981]
  128009809: 5S ribosomal RNA [K01981]
  128009810: 5S ribosomal RNA [K01981]
  128009811: 5S ribosomal RNA [K01981]
  128009812: 5S ribosomal RNA [K01981]
  128009813: 5S ribosomal RNA [K01981]
  128009814: 5S ribosomal RNA [K01981]
  128009815: 5S ribosomal RNA [K01981]
  128009816: 5S ribosomal RNA [K01981]
  128009817: 5S ribosomal RNA [K01981]
  128009818: 5S ribosomal RNA [K01981]
  128009820: 5S ribosomal RNA [K01981]
  128009821: 5S ribosomal RNA [K01981]
  128009822: 5S ribosomal RNA [K01981]
  128009823: 5S ribosomal RNA [K01981]
  128009824: 5S ribosomal RNA [K01981]
  128009826: 5S ribosomal RNA [K01981]
  128009827: 5S ribosomal RNA [K01981]
  128009828: 5S ribosomal RNA [K01981]
  128009829: 5S ribosomal RNA [K01981]
  128009830: 5S ribosomal RNA [K01981]
  128009831: 5S ribosomal RNA [K01981]
  128009832: 5S ribosomal RNA [K01981]
  128009833: 5S ribosomal RNA [K01981]
  128009834: 5S ribosomal RNA [K01981]
  128009835: 5S ribosomal RNA [K01981]
  128009836: 5S ribosomal RNA [K01981]
  128009837: 5S ribosomal RNA [K01981]
  128009838: 5S ribosomal RNA [K01981]
  128009839: 5S ribosomal RNA [K01981]
  128009840: 5S ribosomal RNA [K01981]
  128009841: 5S ribosomal RNA [K01981]
  128009842: 5S ribosomal RNA [K01981]
  128009843: 5S ribosomal RNA [K01981]
  128009844: 5S ribosomal RNA [K01981]
  128009845: 5S ribosomal RNA [K01981]
  128009846: 5S ribosomal RNA [K01981]
  128009847: 5S ribosomal RNA [K01981]
  128009848: 5S ribosomal RNA [K01981]
  128009849: 5S ribosomal RNA [K01981]
  128009850: 5S ribosomal RNA [K01981]
  128009852: 5S ribosomal RNA [K01981]
  128009853: 5S ribosomal RNA [K01981]
